# Protein homeostasis > ubiquitin-proteasome system > ubiquitin-fold protein conjugation > ubiquitin conjugation (ubiquitylation) > ubiquitin-ligase E3 activities > HECT-type E3 ligase activities > monomeric E3 ubiquitin ligase (HECT)

Organism: Solanum lycopersicum
Source: MapMan bin assignment (MapMan store resource 539)

Genes assigned to this bin (14):
LOC101244540, LOC101246856, LOC101247472, LOC101248659, LOC101250074, LOC101250305, LOC101250834, Solyc01g111530, Solyc04g076620, Solyc09g005143, Solyc09g005147, Solyc09g007310, Solyc09g056040, Solyc11g012340

Identifier: 19.2.2.1.4.1.1
Parent bin: Protein homeostasis > ubiquitin-proteasome system > ubiquitin-fold protein conjugation > ubiquitin conjugation (ubiquitylation) > ubiquitin-ligase E3 activities > HECT-type E3 ligase activities
